IMP biosynthesis via de novo pathway in Tractidigestivibacter scatoligenes

Class: Purine metabolism. Proteins placed by automatic annotation (unreviewed entries).

Sub-pathway: N(1)-(5-phospho-D-ribosyl)glycinamide from 5-phospho-alpha-D-ribose 1-diphosphate
Step 2 of 2: phosphoribosylamine--glycine ligase (EC 6.3.4.13). Genes: purD (AUL39_00495, A0A100YW98)
  5-phospho-beta-D-ribosylamine + glycine + ATP = N(1)-(5-phospho-beta-D-ribosyl)glycinamide + ADP + phosphate + H(+) [RHEA:17453]

Sub-pathway: N(2)-formyl-N(1)-(5-phospho-D-ribosyl)glycinamide from N(1)-(5-phospho-D-ribosyl)glycinamide (10-formyl THF route)
Step 1 of 1: phosphoribosylglycinamide formyltransferase 1 (EC 2.1.2.2). Genes: purN (AUL39_00440, A0A117J4Z9)
  N(1)-(5-phospho-beta-D-ribosyl)glycinamide + (6R)-10-formyltetrahydrofolate = N(2)-formyl-N(1)-(5-phospho-beta-D-ribosyl)glycinamide + (6S)-5,6,7,8-tetrahydrofolate + H(+) [RHEA:15053]

Sub-pathway: 5-amino-1-(5-phospho-D-ribosyl)imidazole from N(2)-formyl-N(1)-(5-phospho-D-ribosyl)glycinamide
Step 2 of 2: phosphoribosylformylglycinamidine cyclo-ligase (EC 6.3.3.1). Genes: purM (AUL39_00445, A0A100YWB0)
  2-formamido-N(1)-(5-O-phospho-beta-D-ribosyl)acetamidine + ATP = 5-amino-1-(5-phospho-beta-D-ribosyl)imidazole + ADP + phosphate + H(+) [RHEA:23032]

Sub-pathway: 5-amino-1-(5-phospho-D-ribosyl)imidazole-4-carboxylate from 5-amino-1-(5-phospho-D-ribosyl)imidazole (N5-CAIR route)
Step 2 of 2: 5-(carboxyamino)imidazole ribonucleotide mutase (EC 5.4.99.18). Genes: purE (AUL39_00465, A0A100YWA3)
  5-carboxyamino-1-(5-phospho-D-ribosyl)imidazole + H(+) = 5-amino-1-(5-phospho-D-ribosyl)imidazole-4-carboxylate [RHEA:13193]

Sub-pathway: 5-amino-1-(5-phospho-D-ribosyl)imidazole-4-carboxamide from 5-amino-1-(5-phospho-D-ribosyl)imidazole-4-carboxylate
Step 1 of 2: phosphoribosylaminoimidazolesuccinocarboxamide synthase (EC 6.3.2.6). Genes: purC (AUL39_00780, A0A100YXM0)
  5-amino-1-(5-phospho-D-ribosyl)imidazole-4-carboxylate + L-aspartate + ATP = (2S)-2-[5-amino-1-(5-phospho-beta-D-ribosyl)imidazole-4-carboxamido]succinate + ADP + phosphate + 2 H(+) [RHEA:22628]
Step 2 of 2: adenylosuccinate lyase (EC 4.3.2.2). Genes: AUL39_00755 (A0A100YWC9)
  N(6)-(1,2-dicarboxyethyl)-AMP = fumarate + AMP [RHEA:16853]
  (2S)-2-[5-amino-1-(5-phospho-beta-D-ribosyl)imidazole-4-carboxamido]succinate = 5-amino-1-(5-phospho-beta-D-ribosyl)imidazole-4-carboxamide + fumarate [RHEA:23920]
